Organism: Bos taurus

Ligands in cell-cell communication lists:
LOC100297044: listed by ConnectomeDB2025; inferred from the human pair; PMID 32487604

Receptor: GPER1